Organism: Labeo rohita. Proteins placed by automatic annotation (unreviewed entries).

Other members. Genes: ROHU_017563 (A0A498NFR7)

Pathway: steroid biosynthesis (lipid metabolism) in Labeo rohita.
